Pathway: Caprolactam degradation - Pseudomonas umsongensis
KEGG pathway pum00930
Organism: Pseudomonas umsongensis (Prokaryotes > Bacteria > other Gammaproteobacteria > Pseudomonas)
Derived from the reference map by orthology, which does not show that the pathway is active here.
Class: Metabolism > Xenobiotics biodegradation and metabolism

Reactions
* 5-Carboxy-2-pentenoyl-CoA => (3S)-3-Hydroxyadipyl-CoA. 5-Carboxy-2-pentenoyl-CoA + H2O <=> (3S)-3-Hydroxyadipyl-CoA (R06942, EC 4.2.1.17). Catalysed by enoyl-CoA hydratase: HGP31_21905, HGP31_16025, HGP31_20945; 3-hydroxyacyl-CoA dehydrogenase / enoyl-CoA hydratase / 3-hydroxybutyryl-CoA epimerase: HGP31_23025; 3-hydroxyacyl-CoA dehydrogenase / enoyl-CoA hydratase / 3-hydroxybutyryl-CoA epimerase / enoyl-CoA isomerase: fadB (HGP31_09395).
* (3S)-3-Hydroxyadipyl-CoA => 3-Oxoadipyl-CoA. (3S)-3-Hydroxyadipyl-CoA + NAD+ <=> 3-Oxoadipyl-CoA + NADH + H+ (R06941, EC 1.1.1.35). Catalysed by 3-hydroxyacyl-CoA dehydrogenase / enoyl-CoA hydratase / 3-hydroxybutyryl-CoA epimerase: HGP31_23025; 3-hydroxyacyl-CoA dehydrogenase / enoyl-CoA hydratase / 3-hydroxybutyryl-CoA epimerase / enoyl-CoA isomerase: fadB.
* Cyclohexyl isocyanide => N-Cyclohexylformamide. N-Cyclohexylformamide <=> Cyclohexyl isocyanide + H2O (R05771, EC 4.2.1.103). Catalysed by cyclohexyl-isocyanide hydratase: HGP31_22190.

Compounds on the reference map, across all species
Cyclohexanone; Cyclohexylamine; Cyclohexanol; 2-Hydroxycyclohexan-1-one; N-(6-Aminohexanoyl)-6-aminohexanoate; epsilon-Caprolactone; 3-Oxoadipyl-CoA; 6-Aminohexanoate; Cyclohexylsulfamate; 6-Hydroxyhexan-6-olide; trans-1,2-Cyclohexanediol; 1,8-Diazacyclotetradecane-2,9-dione; Adipate semialdehyde; 6-Hydroxyhexanoic acid; Adipate; Cyclohexane-1,2-dione; epsilon-Caprolactam; Cyclohexane; N-Cyclohexylformamide; Cyclohexyl isocyanide; cis-1,2-Cyclohexanediol; Adipyl-CoA; 5-Carboxy-2-pentenoyl-CoA; (3S)-3-Hydroxyadipyl-CoA; [N-(6-Aminohexanoyl)]n; 6-Aminohexanoate cyclic oligomer

Related pathways
* Benzoate degradation
